Organism: Fonsecaea pedrosoi CBS 271.37. Proteins placed by automatic annotation (unreviewed entries).

Sub-pathway: glutathione from L-cysteine and L-glutamate
Step 1 of 2: glutamate--cysteine ligase (EC 6.3.2.2). Genes: Z517_12332 (A0A0D2EJ39)
  L-cysteine + L-glutamate + ATP = gamma-L-glutamyl-L-cysteine + ADP + phosphate + H(+) [RHEA:13285]
Step 2 of 2: glutathione synthase (EC 6.3.2.3). Genes: Z517_10658 (A0A0D2G5E8)
  gamma-L-glutamyl-L-cysteine + glycine + ATP = glutathione + ADP + phosphate + H(+) [RHEA:13557]

Not placed at a step:
Other members. Genes: Z517_09464 (A0A0D2G8P1), Z517_06649 (A0A0D2H613)

Pathway: glutathione biosynthesis (sulfur metabolism) in Fonsecaea pedrosoi CBS 271.37.
